Glucose conversion in Aspergillus oryzae
Subsystem of pAo_NRRL_35890 (panAsp-GEM), a genome-scale metabolic model of Aspergillus oryzae. It holds 3 reactions and 3 genes.

1. Spontaneous conversion (r1)
   D-glucose ⇌ 0.66667 beta-D-glucose + 0.33333 alpha-D-glucose  (extracellular)

2. Spontaneous conversion (r2)
   D-glucose ⇌ 0.66667 beta-D-glucose + 0.33333 alpha-D-glucose  (cytoplasm)

3. Aldose 1-epimerase (r3), EC 5.1.3.3
   alpha-D-glucose ⇌ beta-D-glucose  (cytoplasm)
   Genes: cluster_12701 or cluster_12830 or cluster_8035